Glycolysis in Fructobacillus americanaquae KI3 B9

Genome GCF_024029775.1 (Bacilli); 8 of 18 orthologous groups present.

- Pgi, Glucose-6-phosphate isomerase (COG0166; EC 5.3.1.9): M3M36_RS05270 (WP_252773541.1, 447 aa)
  alpha-D-glucose 6-phosphate = beta-D-fructose 6-phosphate
- RbsK, 6-phosphofructokinase, ribokinase family (COG0524; EC 2.7.1.11): M3M36_RS03515 (WP_252773260.1, 311 aa)
  beta-D-fructose 6-phosphate + ATP = beta-D-fructose 1,6-bisphosphate + ADP + H(+)
- TpiA, Triosephosphate isomerase (COG0149; EC 5.3.1.1): M3M36_RS05080 (WP_252773517.1, 256 aa)
  D-glyceraldehyde 3-phosphate = dihydroxyacetone phosphate
- GapA, Glyceraldehyde-3-phosphate dehydrogenase (COG0057; EC 1.2.1.12): M3M36_RS04605 (WP_252773434.1, 336 aa)
  D-glyceraldehyde 3-phosphate + phosphate + NAD(+) = (2R)-3-phospho-glyceroyl phosphate + NADH + H(+)
- Pgk, 3-phosphoglycerate kinase (COG0126; EC 2.7.2.3): M3M36_RS04010 (WP_252773334.1, 405 aa)
  (2R)-3-phosphoglycerate + ATP = (2R)-3-phospho-glyceroyl phosphate + ADP
- GpmA, Phosphoglycerate mutase, BPG-dependent (COG0588; EC 5.4.2.11): M3M36_RS00505 (WP_252773935.1, 237 aa), M3M36_RS04040 (WP_252773339.1, 237 aa)
  (2R)-2-phosphoglycerate = (2R)-3-phosphoglycerate
- Eno, Enolase (COG0148; EC 4.2.1.11): M3M36_RS05085 (WP_252773518.1, 441 aa)
  (2R)-2-phosphoglycerate = phosphoenolpyruvate + H2O
- PykF, Pyruvate kinase (COG0469; EC 2.7.1.40): M3M36_RS00440 (WP_252773922.1, 472 aa)
  pyruvate + ATP = phosphoenolpyruvate + ADP + H(+)
Not found in this genome: Glk (COG0837), Hxk (COG5026), OxdD (COG2140), PfkA (COG0205), Pfk2 (COG4809), Fba (COG0191), Fba1 (COG3588), FbaB (COG1830), GpmI (COG0696), ApgM (COG3635)
